MapMan bin: Vesicle trafficking > post-Golgi trafficking > vesicle tethering > RAB-GTPase activities > D-class RAB GTPase
Species: Marchantia polymorpha
Database: MapMan bin assignment (PLAZA 5.0)
Identifier: 22.3.4.1.4
Parent bin: Vesicle trafficking > post-Golgi trafficking > vesicle tethering > RAB-GTPase activities

Genes assigned to this bin (2):
- Mapoly0007s0067
- Mapoly0072s0030
